Predicted complex GPANK1-TOPORS-TTC19-ZNF786
Organism: Homo sapiens
Complex Portal accession: CPX-11527

Components:
- GPANK1 (G patch domain and ankyrin repeat-containing protein 1, UniProt O95872)
- TTC19 (Tetratricopeptide repeat protein 19, mitochondrial, UniProt Q6DKK2)
- ZNF786 (Zinc finger protein 786, UniProt Q8N393)
- TOPORS (E3 ubiquitin-protein ligase Topors, UniProt Q9NS56)

hu.MAP: huMAP3_11064.1
Evidence: machine learning method evidence used in automatic assertion (ECO:0008004)